Protein homeostasis > proteolysis > metallopeptidase activities > M8-class metalloprotease (Leishmanolysin)
Triticum turgidum, MapMan bin assignment (PLAZA 5.0)

Identifier: 19.4.5.2
Parent bin: Protein homeostasis > proteolysis > metallopeptidase activities

Genes assigned to this bin (2):
- TRITD4Bv1G020240
- TRITD4Av1G186230
